A KEGG organism pathway
Organism: Candidatus Amoebophilus asiaticus (Prokaryotes > Bacteria > Bacteroidota > Amoebophilus)
Derived from the reference map by orthology, which does not show that the pathway is active here.

[Reaction sequence 1 (genes listed for only part of it)]
1) UDP-N-acetyl-alpha-D-glucosamine => UDP-3-O-(3-hydroxytetradecanoyl)-N-acetylglucosamine. (3R)-3-Hydroxytetradecanoyl-[acyl-carrier protein] + UDP-N-acetyl-alpha-D-glucosamine <=> Acyl-carrier protein + UDP-3-O-(3-hydroxytetradecanoyl)-N-acetylglucosamine (R04567, EC 2.3.1.129). Catalysed by UDP-N-acetylglucosamine acyltransferase: Aasi_0288.
2) UDP-3-O-(3-hydroxytetradecanoyl)-N-acetylglucosamine => UDP-3-O-(3-hydroxytetradecanoyl)-D-glucosamine. UDP-3-O-(3-hydroxytetradecanoyl)-N-acetylglucosamine + H2O <=> UDP-3-O-(3-hydroxytetradecanoyl)-D-glucosamine + Acetate (R04587, EC 3.5.1.108). Catalysed by UDP-3-O-[3-hydroxymyristoyl] N-acetylglucosamine deacetylase / 3-hydroxyacyl-[acyl-carrier-protein] dehydratase: Aasi_0289.
3) UDP-3-O-(3-hydroxytetradecanoyl)-D-glucosamine => UDP-2,3-bis(3-hydroxytetradecanoyl)glucosamine. UDP-3-O-(3-hydroxytetradecanoyl)-D-glucosamine + (3R)-3-Hydroxytetradecanoyl-[acyl-carrier protein] <=> UDP-2,3-bis(3-hydroxytetradecanoyl)glucosamine + Acyl-carrier protein (R04550, EC 2.3.1.191). Catalysed by UDP-3-O-[3-hydroxymyristoyl] glucosamine N-acyltransferase: Aasi_0290.
4) UDP-2,3-bis(3-hydroxytetradecanoyl)glucosamine => Lipid X. Reaction R04549. No gene is listed for this step.
5) UDP-2,3-bis(3-hydroxytetradecanoyl)glucosamine + Lipid X => Lipid A disaccharide. UDP-2,3-bis(3-hydroxytetradecanoyl)glucosamine + Lipid X <=> UDP + Lipid A disaccharide (R04606, EC 2.4.1.182). Catalysed by lipid-A-disaccharide synthase: Aasi_0753.
6) Lipid A disaccharide => 2,3,2'3'-Tetrakis(3-hydroxytetradecanoyl)-D-glucosaminyl-1,6-beta-D-glucosamine 1,4'-bisphosphate. ATP + Lipid A disaccharide <=> ADP + 2,3,2'3'-Tetrakis(3-hydroxytetradecanoyl)-D-glucosaminyl-1,6-beta-D-glucosamine 1,4'-bisphosphate (R04657, EC 2.7.1.130). Catalysed by tetraacyldisaccharide 4'-kinase: Aasi_0426.
7) 2,3,2'3'-Tetrakis(3-hydroxytetradecanoyl)-D-glucosaminyl-1,6-beta-D-glucosamine 1,4'-bisphosphate => 3-Deoxy-D-manno-octulosonyl-lipid IV(A). Reaction R04658. No gene is listed for this step.
8) 3-Deoxy-D-manno-octulosonyl-lipid IV(A) => KDO2-lipid IVA. Reaction R05074. No gene is listed for this step.
9) KDO2-lipid IVA => Lauroyl-KDO2-lipid IV(A). Dodecanoyl-[acyl-carrier protein] + KDO2-lipid IVA <=> Lauroyl-KDO2-lipid IV(A) + Acyl-carrier protein (R05146, EC 2.3.1.241). Catalysed by Kdo2-lipid IVA lauroyltransferase/acyltransferase: Aasi_0480.
10) Lauroyl-KDO2-lipid IV(A) => KDO2-lipid A. Reaction R05075. No gene is listed for this step.

[Further reactions]
* Octadecanoyl-[acyl-carrier protein] + H. pylori KDO2-lipid IVA <=> Stearoyl-KDO2-lipid IVA + Acyl-carrier protein (R12193, EC 2.3.1.-). Catalysed by Kdo2-lipid IVA lauroyltransferase/acyltransferase: Aasi_0480.

Name of this pathway: Lipopolysaccharide biosynthesis - Candidatus Amoebophilus asiaticus
KEGG pathway aas00540
Class: Metabolism > Glycan biosynthesis and metabolism
